# Phenylalanine, tyrosine and tryptophan biosynthesis - Paenibacillus taichungensis
KEGG pathway ptac00400
Organism: Paenibacillus taichungensis (Prokaryotes > Bacteria > Bacilli > Paenibacillus)
Projected from a reference pathway through KEGG orthologs, so not all of it need apply to this organism.
Only part of this genome's gene assignments is listed here.
Class: Metabolism > Amino acid metabolism

Shikimate pathway, phosphoenolpyruvate + erythrose-4P => chorismate (module M00022, complete in this genome):
Step 1: Phosphoenolpyruvate + D-Erythrose 4-phosphate => 2-Dehydro-3-deoxy-D-arabino-heptonate 7-phosphate. Phosphoenolpyruvate + D-Erythrose 4-phosphate + H2O <=> 2-Dehydro-3-deoxy-D-arabino-heptonate 7-phosphate + Orthophosphate (R01826, EC 2.5.1.54). Catalysed by 3-deoxy-7-phosphoheptulonate synthase: aroF (ACJYJG_09410).
Step 2: 2-Dehydro-3-deoxy-D-arabino-heptonate 7-phosphate => 3-Dehydroquinate. 2-Dehydro-3-deoxy-D-arabino-heptonate 7-phosphate <=> 3-Dehydroquinate + Orthophosphate (R03083, EC 4.2.3.4). Catalysed by 3-dehydroquinate synthase: aroB (ACJYJG_20410).
Step 3: 3-Dehydroquinate <=> 3-Dehydroshikimate. 3-Dehydroquinate <=> 3-Dehydroshikimate + H2O (R03084, EC 4.2.1.10). Catalysed by 3-dehydroquinate dehydratase II: aroQ (ACJYJG_21055).
Step 4: 3-Dehydroshikimate <=> Shikimate. Reaction R02413.
Step 5: Shikimate => Shikimate 3-phosphate. Reaction R02412.
Step 6: Shikimate 3-phosphate <=> 5-O-(1-Carboxyvinyl)-3-phosphoshikimate. Phosphoenolpyruvate + Shikimate 3-phosphate <=> Orthophosphate + 5-O-(1-Carboxyvinyl)-3-phosphoshikimate (R03460, EC 2.5.1.19). Catalysed by 3-phosphoshikimate 1-carboxyvinyltransferase: aroA (ACJYJG_21695).
Step 7: 5-O-(1-Carboxyvinyl)-3-phosphoshikimate => Chorismate. 5-O-(1-Carboxyvinyl)-3-phosphoshikimate <=> Chorismate + Orthophosphate (R01714, EC 4.2.3.5). Catalysed by chorismate synthase: aroC (ACJYJG_20415).

Phenylalanine biosynthesis, chorismate => phenylpyruvate => phenylalanine (module M00024, partly present):
Step 1: Chorismate <=> Prephenate (R01715, EC 5.4.99.5). Catalysed by chorismate mutase: aroH (ACJYJG_20405).
Step 2: Prephenate => Phenylpyruvate. Prephenate <=> Phenylpyruvate + H2O + CO2 (R01373, EC 4.2.1.51). Catalysed by prephenate dehydratase: pheA (ACJYJG_25025).
Step 3: Phenylpyruvate <=> L-Phenylalanine. L-Phenylalanine + 2-Oxoglutarate <=> Phenylpyruvate + L-Glutamate (R00694, EC 2.6.1.9). Catalysed by histidinol-phosphate aminotransferase: hisC (ACJYJG_04895), hisC (ACJYJG_20370).

Further reactions:
  Chorismate => Anthranilate. Chorismate + Ammonia <=> Anthranilate + Pyruvate + H2O (R00985, EC 4.1.3.27). Catalysed by anthranilate synthase component I: trpE (ACJYJG_20400).
  Chorismate => Anthranilate. Chorismate + L-Glutamine <=> Anthranilate + Pyruvate + L-Glutamate (R00986, EC 4.1.3.27). Catalysed by anthranilate synthase component I: trpE.
  Indoleglycerol phosphate <=> L-Tryptophan. L-Serine + Indoleglycerol phosphate <=> L-Tryptophan + D-Glyceraldehyde 3-phosphate + H2O (R02722, EC 4.2.1.20). Catalysed by tryptophan synthase alpha chain: trpA (ACJYJG_20375).
  3-(4-Hydroxyphenyl)pyruvate <=> L-Tyrosine. L-Tyrosine + 2-Oxoglutarate <=> 3-(4-Hydroxyphenyl)pyruvate + L-Glutamate (R00734, EC 2.6.1.9). Catalysed by histidinol-phosphate aminotransferase: hisC.
  L-Arogenate => L-Phenylalanine. L-Arogenate <=> L-Phenylalanine + H2O + CO2 (R00691, EC 4.2.1.51). Catalysed by prephenate dehydratase: pheA.
  Indoleglycerol phosphate <=> Indole. Indoleglycerol phosphate <=> Indole + D-Glyceraldehyde 3-phosphate (R02340, EC 4.2.1.20). Catalysed by tryptophan synthase alpha chain: trpA.
  Indole => L-Tryptophan. L-Serine + Indole <=> L-Tryptophan + H2O (R00674, EC 4.2.1.20). Catalysed by tryptophan synthase alpha chain: trpA.

Modules complete in this genome:
  Shikimate pathway, phosphoenolpyruvate + erythrose-4P => chorismate (M00022)
